# A0A8I5ZMM5
Organism: Rattus norvegicus (translated from human by orthology)
Evidence: text mining, prediction, high-throughput screens or automatic expansion of pathway diagrams; not curated as such by hand
Identifier: A0A8I5ZMM5

Text-mined or predicted regulation:
Sp1 (Transcription factor Sp1) induces transcription of A0A8I5ZMM5 [ExTRI; PMID 18811981]
Tp53 (Cellular tumor antigen p53) induces transcription of A0A8I5ZMM5 [ExTRI, PAZAR, DoRothEA confidence D; PMID 18811981]
Transcription factors without a cited paper, each regulates transcription of A0A8I5ZMM5: A0A8I5ZMQ8, Egr1, Foxa1 [PAZAR, DoRothEA confidence D]